L-lysine biosynthesis via DAP pathway in Nonomuraea diastatica

Class: Amino-acid biosynthesis. Proteins placed by automatic annotation (unreviewed entries).

Sub-pathway: (S)-tetrahydrodipicolinate from L-aspartate
Step 1 of 4: aspartate kinase (EC 2.7.2.4). Genes: E1294_27930 (A0A4R4WN99)
  L-aspartate + ATP = 4-phospho-L-aspartate + ADP [RHEA:23776]
Step 3 of 4: 4-hydroxy-tetrahydrodipicolinate synthase (EC 4.3.3.7). Genes: dapA (E1294_10405, A0A4R4WYF7)
  L-aspartate 4-semialdehyde + pyruvate = (2S,4S)-4-hydroxy-2,3,4,5-tetrahydrodipicolinate + H2O + H(+) [RHEA:34171]
Step 4 of 4: 4-hydroxy-tetrahydrodipicolinate reductase (EC 1.17.1.8). Genes: dapB (E1294_10515, A0A4R4WYH6)
  (S)-2,3,4,5-tetrahydrodipicolinate + NAD(+) + H2O = (2S,4S)-4-hydroxy-2,3,4,5-tetrahydrodipicolinate + NADH + H(+) [RHEA:35323]
  (S)-2,3,4,5-tetrahydrodipicolinate + NADP(+) + H2O = (2S,4S)-4-hydroxy-2,3,4,5-tetrahydrodipicolinate + NADPH + H(+) [RHEA:35331]

Sub-pathway: LL-2,6-diaminopimelate from (S)-tetrahydrodipicolinate (succinylase route)
Step 1 of 3: 2,3,4,5-tetrahydropyridine-2,6-dicarboxylate N-succinyltransferase (EC 2.3.1.117). Genes: dapD (E1294_13595, A0A4R4WVX0)
  (S)-2,3,4,5-tetrahydrodipicolinate + succinyl-CoA + H2O = (S)-2-succinylamino-6-oxoheptanedioate + CoA [RHEA:17325]
Step 3 of 3: succinyl-diaminopimelate desuccinylase (EC 3.5.1.18). Genes: E1294_26220 (A0A4R4WKB0)
  N-succinyl-(2S,6S)-2,6-diaminopimelate + H2O = (2S,6S)-2,6-diaminopimelate + succinate [RHEA:22608]

Sub-pathway: DL-2,6-diaminopimelate from LL-2,6-diaminopimelate
Step 1 of 1: diaminopimelate epimerase (EC 5.1.1.7). Genes: dapF (E1294_27490, A0A4R4WJ29)
  (2S,6S)-2,6-diaminopimelate = meso-2,6-diaminopimelate [RHEA:15393]

Sub-pathway: L-lysine from DL-2,6-diaminopimelate
Step 1 of 1: diaminopimelate decarboxylase (EC 4.1.1.20). Genes: lysA (E1294_34485, A0A4R4W9M9)
  meso-2,6-diaminopimelate + H(+) = L-lysine + CO2 [RHEA:15101]
